Organism: Hallella bergensis DSM 17361. Proteins placed by automatic annotation (unreviewed entries).

Sub-pathway: agmatine from L-arginine
Step 1 of 1: arginine decarboxylase (EC 4.1.1.19). Genes: speA (HMPREF0645_0387, D1PTV2)
  L-arginine + H(+) = agmatine + CO2 [RHEA:17641]

Pathway: agmatine biosynthesis (amine and polyamine biosynthesis) in Hallella bergensis DSM 17361.
